L-histidine biosynthesis in Tenacibaculum holothuriorum

Class: Amino-acid biosynthesis. Proteins placed by automatic annotation (unreviewed entries).

Sub-pathway: L-histidine from 5-phospho-alpha-D-ribose 1-diphosphate
Step 1 of 9: ATP phosphoribosyltransferase (EC 2.4.2.17). Genes: hisG (WH52_00420, A0A1Y2PF82)
  1-(5-phospho-beta-D-ribosyl)-ATP + diphosphate = 5-phospho-alpha-D-ribose 1-diphosphate + ATP [RHEA:18473]
Step 3 of 9: phosphoribosyl-AMP cyclohydrolase (EC 3.5.4.19); phosphoribosyl-ATP diphosphatase (EC 3.6.1.31). Genes: hisI (WH52_00455, A0A1Y2PF97)
  1-(5-phospho-beta-D-ribosyl)-5'-AMP + H2O = 1-(5-phospho-beta-D-ribosyl)-5-[(5-phospho-beta-D-ribosylamino)methylideneamino]imidazole-4-carboxamide [RHEA:20049]
  1-(5-phospho-beta-D-ribosyl)-ATP + H2O = 1-(5-phospho-beta-D-ribosyl)-5'-AMP + diphosphate + H(+) [RHEA:22828]
Step 4 of 9: 1-(5-phosphoribosyl)-5-[(5-phosphoribosylamino)methylideneamino]imidazole-4-carboxamide isomerase (EC 5.3.1.16). Genes: hisA (WH52_00445, A0A1Y2PGM7)
  1-(5-phospho-beta-D-ribosyl)-5-[(5-phospho-beta-D-ribosylamino)methylideneamino]imidazole-4-carboxamide = 5-[(5-phospho-1-deoxy-D-ribulos-1-ylimino)methylamino]-1-(5-phospho-beta-D-ribosyl)imidazole-4-carboxamide [RHEA:15469]
Step 5 of 9: imidazole glycerol-phosphate synthase (EC 4.3.2.10). Genes: hisF (WH52_00450, A0A1Y2PFA2)
  5-[(5-phospho-1-deoxy-D-ribulos-1-ylimino)methylamino]-1-(5-phospho-beta-D-ribosyl)imidazole-4-carboxamide + L-glutamine = D-erythro-1-(imidazol-4-yl)glycerol 3-phosphate + 5-amino-1-(5-phospho-beta-D-ribosyl)imidazole-4-carboxamide + L-glutamate + H(+) [RHEA:24793]
Step 5 of 9: imidazole glycerol-phosphate synthase (EC 4.3.2.10); glutaminase (EC 3.5.1.2). Genes: hisH (WH52_00440, A0A1Y2PG78)
  5-[(5-phospho-1-deoxy-D-ribulos-1-ylimino)methylamino]-1-(5-phospho-beta-D-ribosyl)imidazole-4-carboxamide + L-glutamine = D-erythro-1-(imidazol-4-yl)glycerol 3-phosphate + 5-amino-1-(5-phospho-beta-D-ribosyl)imidazole-4-carboxamide + L-glutamate + H(+) [RHEA:24793]
  L-glutamine + H2O = L-glutamate + NH4(+) [RHEA:15889]
Step 6 of 9: imidazoleglycerol-phosphate dehydratase (EC 4.2.1.19); histidinol-phosphatase (EC 3.1.3.15). Genes: hisB (WH52_00435, A0A1Y2PHG7)
  D-erythro-1-(imidazol-4-yl)glycerol 3-phosphate = 3-(imidazol-4-yl)-2-oxopropyl phosphate + H2O [RHEA:11040]
  L-histidinol phosphate + H2O = L-histidinol + phosphate [RHEA:14465]
Step 7 of 9: histidinol-phosphate transaminase (EC 2.6.1.9). Genes: hisC (WH52_00430, A0A1Y2PHJ9)
  L-histidinol phosphate + 2-oxoglutarate = 3-(imidazol-4-yl)-2-oxopropyl phosphate + L-glutamate [RHEA:23744]
Step 9 of 9: histidinol dehydrogenase (EC 1.1.1.23). Genes: hisD (WH52_00425, A0A1Y2PH89)
  L-histidinol + 2 NAD(+) + H2O = L-histidine + 2 NADH + 3 H(+) [RHEA:20641]
